# Ubiquitin mediated proteolysis - Saccharomyces cerevisiae (budding yeast)
KEGG pathway sce04120
Organism: Saccharomyces cerevisiae (budding yeast) (Eukaryotes > Fungi > Ascomycetes > Saccharomycetes)
Class: Genetic Information Processing > Folding, sorting and degradation

Protein ubiquitination plays an important role in eukaryotic cellular processes. It mainly functions as a signal for 26S proteasome dependent protein degradation. The addition of ubiquitin to proteins being degraded is performed by a reaction cascade consisting of three enzymes, named E1 (ubiquitin activating enzyme), E2 (ubiquitin conjugating enzyme), and E3 (ubiquitin ligase). Each E3 has specificity to its substrate, or proteins to be targeted by ubiquitination. Many E3s are discovered in eukaryotes and they are classified into four types: HECT type, U-box type, single RING-finger type, and multi-subunit RING-finger type. Multi-subunit RING-finger E3s are exemplified by cullin-Rbx E3s and APC/C. They consist of a RING-finger-containing subunit (RBX1 or RBX2) that functions to bind E2s, a scaffold-like cullin molecule, adaptor proteins, and a target recognizing subunit that binds substrates.

Genes:
- CDC27 (YBL084C): anaphase promoting complex subunit CDC27 [K03350]
- UBC4 (YBR082C): E2 ubiquitin-conjugating protein UBC4 [K06689; EC 2.3.2.23]
- APC11 (YDL008W): anaphase promoting complex subunit 11 [K03358]
- UBC9 (YDL064W): E2 SUMO-conjugating protein UBC9 [K10577]
- CDC53 (YDL132W): cullin CDC53 [K03347]
- UFD2 (YDL190C): ubiquitin-ubiquitin ligase UFD2 [K10597; EC 2.3.2.27]
- RAD28 (YDR030C): Rad28p [K10570]
- CDC34 (YDR054C): SCF E2 ubiquitin-protein ligase catalytic subunit CDC34 [K02207; EC 2.3.2.23]
- UBC5 (YDR059C): E2 ubiquitin-conjugating protein UBC5 [K06689; EC 2.3.2.23]
- UBC13 (YDR092W): E2 ubiquitin-conjugating protein UBC13 [K10580; EC 2.3.2.23]
- APC4 (YDR118W): anaphase promoting complex subunit 4 [K03351]
- UBC1 (YDR177W): E2 ubiquitin-conjugating protein UBC1 [K04649; EC 2.3.2.23]
- SWM1 (YDR260C): Swm1p [K12416]
- SKP1 (YDR328C): SCF ubiquitin ligase subunit SKP1 [K03094]
- UBA2 (YDR390C): E1 ubiquitin-activating protein UBA2 [K10685; EC 6.2.1.45]
- SIZ1 (YDR409W): SUMO ligase SIZ1 [K04706; EC 2.3.2.-]
- TOM1 (YDR457W): E3 ubiquitin-protein ligase TOM1 [K10592; EC 2.3.2.26]
- UBC8 (YEL012W): E2 ubiquitin-conjugating protein UBC8 [K10576; EC 2.3.2.23]
- UBC6 (YER100W): E2 ubiquitin-conjugating protein UBC6 [K04554; EC 2.3.2.23]
- RSP5 (YER125W): NEDD4 family E3 ubiquitin-protein ligase [K10591; EC 2.3.2.26]
- CDC4 (YFL009W): SCF ubiquitin ligase complex subunit CDC4 [K03361]
- CDC26 (YFR036W): anaphase promoting complex subunit CDC26 [K03359]
- CDH1 (YGL003C): Cdh1p [K03364]
- RAD6 (YGL058W): E2 ubiquitin-conjugating protein RAD6 [K10573; EC 2.3.2.23]
- CDC20 (YGL116W): ubiquitin-protein transferase activating protein CDC20 [K03363]
- HUL5 (YGL141W): ubiquitin-ubiquitin ligase HUL5 [K10589; EC 2.3.2.26]
- DOC1 (YGL240W): anaphase promoting complex subunit DOC1 [K03357]
- CUL3 (YGR003W): cullin CUL3 [K03869]
- CDC23 (YHR166C): anaphase promoting complex subunit CDC23 [K03355]
- MET30 (YIL046W): ubiquitin-binding SDF ubiquitin ligase complex subunit MET30 [K10259]
- RPL40A (YIL148W): ubiquitin-ribosomal 60S subunit protein L40A fusion protein [K02927]
- GRR1 (YJR090C): SCF ubiquitin ligase complex subunit GRR1 [K03360]
- UFD4 (YKL010C): putative ubiquitin-protein ligase UFD4 [K10590; EC 2.3.2.26]
- CDC16 (YKL022C): anaphase promoting complex subunit CDC16 [K03353]
- UBA1 (YKL210W): E1 ubiquitin-activating protein UBA1 [K03178; EC 6.2.1.45]
- RPL40B (YKR094C): ubiquitin-ribosomal 60S subunit protein L40B fusion protein [K02927]
- PRP19 (YLL036C): E3 ubiquitin-protein ligase PRP19 [K10599; EC 2.3.2.27]
- UBI4 (YLL039C): ubiquitin [K08770]
- APC9 (YLR102C): anaphase promoting complex subunit 9 [K03356]
- APC2 (YLR127C): anaphase promoting complex subunit 2 [K03349]
- RPS31 (YLR167W): ubiquitin-ribosomal 40S subunit protein S31 fusion protein [K02977]
- UBC12 (YLR306W): NEDD8-conjugating protein UBC12 [K10579; EC 2.3.2.34]
- UBC7 (YMR022W): E2 ubiquitin-conjugating protein UBC7 [K04555; EC 2.3.2.23]
- APC1 (YNL172W): anaphase promoting complex subunit 1 [K03348]
- HRD1 (YOL013C): E3 ubiquitin-protein ligase HRD1 [K10601; EC 2.3.2.27]
- HRT1 (YOL133W): SCF ubiquitin ligase complex subunit HRT1 [K03868; EC 2.3.2.32]
- APC5 (YOR249C): anaphase promoting complex subunit 5 [K03352]
- UBC11 (YOR339C): putative E2 ubiquitin-protein ligase UBC11 [K06688; EC 2.3.2.23]
- ELC1 (YPL046C): elongin C [K03872]
- UBA3 (YPR066W): NEDD8-activating protein UBA3 [K10686; EC 6.2.1.64]
- AOS1 (YPR180W): E1 ubiquitin-activating protein AOS1 [K10684; EC 6.2.1.45]

Related pathways:
- Proteasome

References:
- Kamura T. [Cullin-based E3 family] Tanpakushitsu Kakusan Koso 51:1167-72 (2006)
- Matsuda N. [Overview: hereditary disorders caused by dysfunction of ubiquitylation] Tanpakushitsu Kakusan Koso 51:1402-7 (2006) PMID:16922408 [Japanese]
- Tokunaga F. [E2 ubiquitin-conjugating enzymes: structures and functions] Tanpakushitsu Kakusan Koso 51:1150-6 (2006) PMID:16922367 [Japanese]
- Nalepa G et al. Drug discovery in the ubiquitin-proteasome system. Nat Rev Drug Discov 5:596-613 (2006) doi:10.1038/nrd2056
- Hsu YJ and Goodman SR. Spectrin and ubiquitination: a review. Cell Mol Biol (Noisy-le-grand) Suppl 51:OL801-7 (2005)
- Hatakeyama S and Nakayama KI. Ubiquitylation as a quality control system for intracellular proteins. J Biochem 134:1-8 (2003) doi:10.1093/jb/mvg106
- Lee J and Zhou P. DCAFs, the missing link of the CUL4-DDB1 ubiquitin ligase. Mol Cell 26:775-80 (2007) doi:10.1016/j.molcel.2007.06.001
